A KEGG organism pathway
Organism: Nostocoides sp. HKS02 (Prokaryotes > Bacteria > Actinomycetota > Nostocoides)
The steps and any description are KEGG's general ones. This genome's genes are matched to them by orthology.

## Reactions
- Cholesterol => Cholest-4-en-3-one. Cholesterol + Oxygen <=> Cholest-4-en-3-one + Hydrogen peroxide (R01459, EC 1.1.3.6). Catalysed by cholesterol oxidase: GKE56_16650.
- 5-Androstene-3,17-dione <=> Androstenedione (R09955, EC 5.3.3.1). Catalysed by steroid Delta-isomerase: GKE56_14565.

The pathway described above: Steroid degradation - Nostocoides sp. HKS02
KEGG pathway teh00984
Class: Metabolism > Xenobiotics biodegradation and metabolism
